# Cytoskeleton organisation > microtubular network > microtubule Tubulin heterodimer formation > gamma-Tubulin Ring Complex (gamma-TuRC) > gamma tubulin component TUG1

Organism: Calamus simplicifolius
Source: MapMan bin assignment (PLAZA 5.0)

Genes assigned to this bin (1):
- CALSI_Maker00038938

Identifier: 20.1.2.1.1
Parent bin: Cytoskeleton organisation > microtubular network > microtubule Tubulin heterodimer formation > gamma-Tubulin Ring Complex (gamma-TuRC)
